tRNA modification in Caloramator E03

Genome GCF_006016075.1 (Clostridia); 37 of 67 orthologous groups present.

- DusA, tRNA-dihydrouridine synthase (COG0042; EC 1.3.1.91): FDN13_RS08700 (WP_138979838.1, 323 aa)
- MiaA, tRNA A37 N6-isopentenylltransferase MiaA (COG0324; EC 2.5.1.75): FDN13_RS00595 (WP_138978397.1, 314 aa)
- MiaB, tRNA A37 methylthiotransferase MiaB (COG0621; EC 2.8.4.3): FDN13_RS00485 (WP_138978376.1, 447 aa), FDN13_RS00615 (WP_207670924.1, 446 aa), FDN13_RS01130 (WP_138978494.1, 430 aa)
- TsaB, tRNA A37 threonylcarbamoyladenosine modification protein TsaB (COG1214): FDN13_RS09765 (WP_138980024.1, 235 aa)
- TsaC, tRNA A37 threonylcarbamoyladenosine synthetase subunit TsaC/SUA5/YrdC (COG0009; EC 2.7.7.87): FDN13_RS06490 (WP_138979462.1, 347 aa)
- TsaD, tRNA A37 threonylcarbamoyltransferase TsaD (COG0533; EC 2.3.1.234): FDN13_RS02680 (WP_138978777.1, 305 aa), FDN13_RS09995 (WP_138980068.1, 340 aa)
- TsaE, tRNA A37 threonylcarbamoyladenosine biosynthesis protein TsaE (COG0802): FDN13_RS09760 (WP_138980023.1, 145 aa)
- TcdA, tRNA A37 threonylcarbamoyladenosine dehydratase (COG1179): FDN13_RS03120 (WP_138978859.1, 242 aa)
- Trm11, tRNA G10 N-methylase Trm11 (COG1041; EC 2.1.1.214): FDN13_RS05070 (WP_138979201.1, 238 aa), FDN13_RS13510 (WP_138980876.1, 304 aa)
- MnmA, tRNA U34 2-thiouridine synthase MnmA/TrmU, contains the PP-loop ATPase domain (COG0482; EC 2.8.1.13): FDN13_RS02925 (WP_138978823.1, 359 aa)
- MnmE, tRNA U34 5-carboxymethylaminomethyl modifying GTPase MnmE/TrmE (COG0486): FDN13_RS07710 (WP_138979670.1, 460 aa)
- MnmG, tRNA U34 5-carboxymethylaminomethyl modifying enzyme MnmG/GidA (COG0445): FDN13_RS07715 (WP_138981053.1, 627 aa)
- PcnB, tRNA nucleotidyltransferase/poly(A) polymerase (COG0617; EC 2.7.7.72): FDN13_RS02505 (WP_138978743.1, 378 aa), FDN13_RS11020 (WP_138980406.1, 212 aa)
- QueA, S-adenosylmethionine:tRNA-ribosyltransferase-isomerase (queuine synthetase) (COG0809; EC 2.4.99.17): FDN13_RS03255 (WP_138978883.1, 341 aa)
- QueC, 7-cyano-7-deazaguanine synthase (queuosine biosynthesis) (COG0603; EC 6.3.4.20): FDN13_RS03670 (WP_138978959.1, 230 aa)
- QueD, 6-pyruvoyl-tetrahydropterin synthase (COG0720; EC 4.1.2.50): FDN13_RS03665 (WP_168190066.1, 149 aa), FDN13_RS03705 (WP_138978966.1, 117 aa)
- QueE, 7-carboxy-7-deazaguanine synthase NrdG/QueE (COG0602; EC:4.3.99.3): FDN13_RS03660 (WP_138978957.1, 193 aa)
- QueG, Epoxyqueuosine reductase QueG (queuosine biosynthesis) (COG1600; EC 1.17.99.6): FDN13_RS13475 (WP_138980870.1, 331 aa)
- SpoU, tRNA G18 (ribose-2'-O)-methylase SpoU (COG0566; EC 2.1.1.34): FDN13_RS03975 (WP_243120260.1, 256 aa), FDN13_RS08970 (WP_138979882.1, 263 aa)
- TadA, tRNA(Arg) A34 adenosine deaminase TadA (COG0590; EC 3.5.4.33): FDN13_RS07100 (WP_138979571.1, 149 aa)
- RluF, tRNA(Tyr)-35 pseudouridylate synthase RluF (COG1187): FDN13_RS02335 (WP_138978710.1, 235 aa)
- Tgt, Queuine/archaeosine tRNA-ribosyltransferase (COG0343; EC 2.4.2.29): FDN13_RS03250 (WP_138978882.1, 374 aa)
- TilS, tRNA(Ile)-lysidine synthase TilS/MesJ or tRNA-C32 2-thiocytidine synthase TtcA (COG0037; EC 6.3.4.19;EC 2.8.1.-): FDN13_RS06410 (WP_138979446.1, 250 aa), FDN13_RS08645 (WP_138979828.1, 458 aa), FDN13_RS14075 (WP_138980972.1, 291 aa)
- TmcAL, tRNA(Met) C34-N4-acetylcytidine synthase TmcAL (COG1323; EC 6.3.4.-): FDN13_RS00155 (WP_138978317.1, 407 aa)
- Trm4, tRNA-C34 or C48 C5-methylase Trm4/Trm9 (COG0144; EC:2.1.1.229;EC 2.1.1.-): FDN13_RS00080 (WP_138978303.1, 446 aa), FDN13_RS01785 (WP_138978608.1, 183 aa), FDN13_RS01790 (WP_168190035.1, 135 aa), FDN13_RS12570 (WP_138980709.1, 450 aa)
- TrmA, tRNA/tmRNA/rRNA uracil-C5-methylase, TrmA/RlmC/RlmD family (COG2265; EC 2.1.1.35;EC 2.1.1.189;EC 2.1.1.190): FDN13_RS12640 (WP_138980723.1, 454 aa)
- TrmFO, Folate-dependent tRNA-U54 methylase TrmFO/GidA (COG1206; EC 2.1.1.74): FDN13_RS00315 (WP_138978344.1, 439 aa), FDN13_RS02465 (WP_138978735.1, 425 aa)
- CmoB, tRNA-U34 carboxymethyltransferase CmoB (COG0500; EC 2.5.1.-): FDN13_RS13290 (WP_138980837.1, 382 aa)
- TapT, tRNA-U47 aminocarboxypropyltransferase TapT (COG1187; EC:2.5.1.25): FDN13_RS02335 (WP_138978710.1, 235 aa)
- TrmK, tRNA-A22 N1-methylase (COG2384; EC 2.1.1.217): FDN13_RS01025 (WP_138978474.1, 227 aa)
- TrmL, tRNA(Leu) C34 or U34 (ribose-2'-O)-methylase TrmL, contains SPOUT domain (COG0219; EC 2.1.1.207): FDN13_RS13535 (WP_138980880.1, 155 aa)
- TrmN6, tRNA1(Val) A37 N6-methylase TrmN6 (COG4123; EC 2.1.1.223): FDN13_RS06945 (WP_138979547.1, 245 aa)
- TrmR, tRNA 5-hydroxyU34 O-methylase TrmR/YrrM (COG4122; EC 2.1.1.-): FDN13_RS02845 (WP_138978807.1, 218 aa)
- Trm14, tRNA-G6 N2-methylase Trm14 (COG0116; EC 2.1.1.256): FDN13_RS05540 (WP_138979285.1, 370 aa)
- TruA, tRNA-U38,U39,U40 pseudouridine synthase TruA (COG0101; EC 5.4.99.12): FDN13_RS09250 (WP_138981064.1, 250 aa)
- TruB, tRNA-U55 pseudouridine synthase TruB (COG0130; EC 5.4.99.25): FDN13_RS00435 (WP_138978366.1, 290 aa)
- Tyw1, Wyosine [tRNA(Phe)-imidazoG37] synthetase (COG0731; EC 4.1.3.44): FDN13_RS04225 (WP_138979059.1, 236 aa)
Not found in this genome: MiaE (COG4445), Bud32 (COG3642), Pcc1 (COG2892), TrmB (COG0220), TrmD (COG0336), MnmC (COG4121), QueFC (COG0780), CCA1 (COG1746), Cgi121 (COG1617), Gcd14 (COG2519), Pus10 (COG1258), SEN2 (COG1676), SelU (COG2603), Tan1 (COG1818), Thg1 (COG4021), TiaS (COG1571), TmcA (COG1444), Trl1 (COG5324), Trm5 (COG2520), Trm7 (COG0293), TrmJ (COG0565), Dcm (COG0270), CmoM (COG2227), TrmO (COG1720), TrmY (COG1901), Trm1 (COG1867), Trm10 (COG2419), TruD (COG0585), Tyw3 (COG1590),  (COG2117)
